DTDP-L-rhamnose biosynthesis in Parasutterella muris

Class: Carbohydrate biosynthesis. Proteins placed by automatic annotation (unreviewed entries).

Member: dTDP-4-dehydrorhamnose 3,5-epimerase (EC 5.1.3.13). Genes: rfbC (E5987_03200, A0A6L6YH95), rfbC (E5987_12575, A0A6L6YK60)
  dTDP-4-dehydro-6-deoxy-alpha-D-glucose = dTDP-4-dehydro-beta-L-rhamnose [RHEA:16969]
Member: dTDP-4-dehydrorhamnose reductase (EC 1.1.1.133). Genes: rfbD (E5987_03205, A0A6L6YHH4)
  dTDP-beta-L-rhamnose + NADP(+) = dTDP-4-dehydro-beta-L-rhamnose + NADPH + H(+) [RHEA:21796]
